Pathway: Thiamine metabolism - Campylobacter sputorum
KEGG pathway cspf00730
Organism: Campylobacter sputorum (Prokaryotes > Bacteria > Campylobacterota > Campylobacter)
Derived from the reference map by orthology, which does not show that the pathway is active here.
Class: Metabolism > Metabolism of cofactors and vitamins

[Thiamine biosynthesis, prokaryotes, AIR (+ DXP/tyrosine) => TMP/TPP (module M00127, partly present)]
1) Sulfur-carrier protein => Adenylyl-[sulfur-carrier protein]. Sulfur-carrier protein + ATP <=> Adenylyl-[sulfur-carrier protein] + Diphosphate (R07459, EC 2.7.7.73). Catalysed by sulfur carrier protein ThiS adenylyltransferase: thiF (CSF_0426).
2) Adenylyl-[sulfur-carrier protein] => Thiocarboxy-[sulfur-carrier protein]. Reaction R07461. No gene is listed for this step.
3) New starting compound: L-Tyrosine => Iminoglycine. L-Tyrosine + S-Adenosyl-L-methionine + Reduced acceptor <=> Iminoglycine + 4-Cresol + 5'-Deoxyadenosine + L-Methionine + Acceptor (R10246, EC 4.1.99.19). Catalysed by 2-iminoacetate synthase: thiH (CSF_0428).
4) 1-Deoxy-D-xylulose 5-phosphate + Iminoglycine + Thiocarboxy-[sulfur-carrier protein] => 2-[(2R,5Z)-2-Carboxy-4-methylthiazol-5(2H)-ylidene]ethyl phosphate. 1-Deoxy-D-xylulose 5-phosphate + Iminoglycine + Thiocarboxy-[sulfur-carrier protein] <=> 2-[(2R,5Z)-2-Carboxy-4-methylthiazol-5(2H)-ylidene]ethyl phosphate + Sulfur-carrier protein + 2 H2O (R10247, EC 2.8.1.10). Catalysed by thiazole synthase: thiG (CSF_0427).
5) 2-[(2R,5Z)-2-Carboxy-4-methylthiazol-5(2H)-ylidene]ethyl phosphate => 2-(2-Carboxy-4-methylthiazol-5-yl)ethyl phosphate. Reaction R09977. No gene is listed for this step.
6) New starting compound: Aminoimidazole ribotide => 4-Amino-2-methyl-5-(phosphooxymethyl)pyrimidine. Aminoimidazole ribotide + S-Adenosyl-L-methionine <=> 4-Amino-2-methyl-5-(phosphooxymethyl)pyrimidine + 5'-Deoxyadenosine + L-Methionine + Formate + CO (R03472, EC 4.1.99.17). Catalysed by phosphomethylpyrimidine synthase: thiC (CSF_0921).
7) 4-Amino-2-methyl-5-(phosphooxymethyl)pyrimidine => 4-Amino-5-hydroxymethyl-2-methylpyrimidine diphosphate. ATP + 4-Amino-2-methyl-5-(phosphooxymethyl)pyrimidine <=> ADP + 4-Amino-5-hydroxymethyl-2-methylpyrimidine diphosphate (R04509, EC 2.7.4.7). Catalysed by hydroxymethylpyrimidine/phosphomethylpyrimidine kinase: CSF_0465, thiD (CSF_1453).
8) 4-Amino-5-hydroxymethyl-2-methylpyrimidine diphosphate + 2-(2-Carboxy-4-methylthiazol-5-yl)ethyl phosphate => Thiamin monophosphate. 4-Amino-5-hydroxymethyl-2-methylpyrimidine diphosphate + 2-(2-Carboxy-4-methylthiazol-5-yl)ethyl phosphate <=> Thiamin monophosphate + Diphosphate + CO2 (R10712, EC 2.5.1.3). Catalysed by thiamine-phosphate pyrophosphorylase: CSF_0429, thiE (CSF_0633).
9) Thiamin monophosphate => Thiamin diphosphate. ATP + Thiamin monophosphate <=> ADP + Thiamin diphosphate (R00617, EC 2.7.4.16). Catalysed by thiamine-monophosphate kinase: thiL (CSF_0689).

[Thiamine salvage pathway, HMP/HET => TMP (module M00899, partly present)]
1) 5-(2-Hydroxyethyl)-4-methylthiazole => 4-Methyl-5-(2-phosphooxyethyl)thiazole. Reaction R04448. No gene is listed for this step.
2) New starting compound: 4-Amino-5-hydroxymethyl-2-methylpyrimidine => 4-Amino-2-methyl-5-(phosphooxymethyl)pyrimidine. ATP + 4-Amino-5-hydroxymethyl-2-methylpyrimidine <=> ADP + 4-Amino-2-methyl-5-(phosphooxymethyl)pyrimidine (R03471, EC 2.7.1.49). Catalysed by hydroxymethylpyrimidine/phosphomethylpyrimidine kinase: CSF_0465, thiD.
3) 4-Amino-2-methyl-5-(phosphooxymethyl)pyrimidine => 4-Amino-5-hydroxymethyl-2-methylpyrimidine diphosphate. Reaction R04509 (CSF_0465, thiD), as in step 7 of module M00127.
4) 4-Amino-5-hydroxymethyl-2-methylpyrimidine diphosphate + 4-Methyl-5-(2-phosphooxyethyl)thiazole => Thiamin monophosphate. 4-Amino-5-hydroxymethyl-2-methylpyrimidine diphosphate + 4-Methyl-5-(2-phosphooxyethyl)thiazole <=> Diphosphate + Thiamin monophosphate (R03223, EC 2.5.1.3). Catalysed by thiamine-phosphate pyrophosphorylase: CSF_0429, thiE.

[Further reactions]
* Thiamin diphosphate => Thiamin triphosphate. Thiamin diphosphate + ADP <=> Thiamin triphosphate + AMP (R11319, EC 2.7.4.3). Catalysed by adenylate kinase: adk (CSF_1429).
* D-Glyceraldehyde 3-phosphate + Pyruvate => 1-Deoxy-D-xylulose 5-phosphate. Pyruvate + D-Glyceraldehyde 3-phosphate <=> 1-Deoxy-D-xylulose 5-phosphate + CO2 (R05636, EC 2.2.1.7). Catalysed by 1-deoxy-D-xylulose-5-phosphate synthase: dxs (CSF_1463).
* [Enzyme]-cysteine + L-Cysteine => [Enzyme]-S-sulfanylcysteine. [Enzyme]-cysteine + L-Cysteine <=> [Enzyme]-S-sulfanylcysteine + L-Alanine (R07460, EC 2.8.1.7). Catalysed by cysteine desulfurase: iscS (CSF_1287).

[Compounds on the reference map, across all species]
NAD+; Pyridoxal phosphate; Pyruvate; Glycine; Thiamin diphosphate; L-Tyrosine; L-Cysteine; D-Glyceraldehyde 3-phosphate; Thiamine; Thiamin monophosphate; 4-Amino-5-hydroxymethyl-2-methylpyrimidine; Thiamine acetic acid; Thiamin triphosphate; Aminoimidazole ribotide; 5-(2-Hydroxyethyl)-4-methylthiazole; 4-Methyl-5-(2-phosphooxyethyl)thiazole; 4-Amino-2-methyl-5-(phosphooxymethyl)pyrimidine; 4-Amino-5-hydroxymethyl-2-methylpyrimidine diphosphate; Thiamine aldehyde; 1-Deoxy-D-xylulose 5-phosphate; Iminoglycine; Sulfur-carrier protein; [Enzyme]-cysteine; [Enzyme]-S-sulfanylcysteine; Adenylyl-[sulfur-carrier protein]; Thiocarboxy-[sulfur-carrier protein]; N-Formyl-4-amino-5-aminomethyl-2-methylpyrimidine; 2-[(2R,5Z)-2-Carboxy-4-methylthiazol-5(2H)-ylidene]ethyl phosphate; 2-(2-Carboxy-4-methylthiazol-5-yl)ethyl phosphate; 4-Amino-5-aminomethyl-2-methylpyrimidine; ADP-5-ethyl-4-methylthiazole-2-carboxylate

[Related pathways]
* Glycolysis / Gluconeogenesis; Purine metabolism; Glycine, serine and threonine metabolism; Cysteine and methionine metabolism; Phenylalanine, tyrosine and tryptophan biosynthesis; Vitamin B6 metabolism
